Lipoate biosynthesis in Oceanimonas GK1

Genome GCF_000243075.1 (Gammaproteobacteria); 2 of 3 orthologous groups present.

- LipA, Lipoate synthase (COG0320; EC 2.8.1.8): GU3_RS06335 (WP_014291699.1, 321 aa)
- LipB, Lipoate-protein ligase B (COG0321; EC 2.3.1.181): GU3_RS06340 (WP_014291700.1, 217 aa)
Not found in this genome: LplA (COG0095)
